Pathway: RNA degradation - Drosophila navojoa
KEGG pathway dnv03018
Organism: Drosophila navojoa (Eukaryotes > Animals > Insects > Diptera)
Derived from the reference map by orthology, which does not show that the pathway is active here.
Class: Genetic Information Processing > Folding, sorting and degradation

[Interactions and regulation (reference wiring, genes placed by orthology)]
  PAN2 binds PAN3.
  pAbp binds Tob.
  pAbp activates PAN3 by binding.
  pAbp activates Pop2.

[Genes]
  Dcps (108650800): m7GpppX diphosphatase [K12584; EC 3.6.1.59]
  Csl4 (115562505): exosome complex component CSL4 [K07573]
  Rrp4 (108654145): exosome complex component RRP4 [K03679]
  Rrp40 (115563246): exosome complex component RRP40 [K03681]
  Mtr3 (108651427): exosome complex component MTR3 [K12587]
  Rrp42 (108654230): exosome complex exonuclease RRP42 [K12589]
  Ski6 (115563051): exosome complex component RRP41 [K11600]
  Rrp46 (115564156): exosome complex component RRP46 [K12590]
  Rrp45 (108650691): exosome complex component rrp45 isoform X1 [K03678]
  Dis3 (108660349): exosome complex exonuclease RRP44 [K12585; EC 3.1.13.-]
  Rrp6 (108659348): exosome component 10 [K12591; EC 3.1.13.-]
  Mpp6 (115562132): M-phase phosphoprotein 6 [K12593]
  Trf4-2 (108657790): inactive non-canonical poly(A) RNA polymerase protein Trf4-2 [K03514; EC 2.7.7.19]
  Trf4-1 (108655734): non-canonical poly(A) RNA polymerase protein Trf4-1 [K03514; EC 2.7.7.19]
  115562778: non-canonical poly(A) RNA polymerase protein Trf4-1-like [K03514; EC 2.7.7.19]
  Mtr4 (108649742): exosome RNA helicase MTR4 [K12598; EC 5.6.2.6]
  tst (108654879): helicase SKI2W [K12599; EC 5.6.2.6]
  108653523: tetratricopeptide repeat protein 37 [K12600]
  108655865: WD repeat-containing protein 61 [K12602]
  twin (108659026): CCR4-NOT transcription complex subunit 6-like isoform X1 [K12603; EC 3.1.13.4]
  Not1 (108654104): CCR4-NOT transcription complex subunit 1 isoform X1 [K12604]
  Rga (108659253): regulator of gene activity isoform X1 [K12605]
  108649961: uncharacterized protein LOC108649961 [K12605]
  Not3 (115562845): CCR4-NOT transcription complex subunit 3 isoform X1 [K12580]
  Cnot4 (108658237): CCR4-NOT transcription complex subunit 4 [K10643; EC 2.3.2.27]
  Pop2 (108650699): CCR4-NOT transcription complex subunit 7 isoform X1 [K12581]
  Rcd-1 (108655808): CCR4-NOT transcription complex subunit 9 [K12606]
  Not10 (108659869): CCR4-NOT transcription complex subunit 10 isoform X1 [K12607]
  Rhau (108658455): ATP-dependent DNA/RNA helicase DHX36 isoform X1 [K14442; EC 5.6.2.6]
  Tob (115564541): uncharacterized transmembrane protein DDB_G0289901 [K14443]
  pAbp (108654951): polyadenylate-binding protein [K13126]
  PAN2 (108653389): PAN2-PAN3 deadenylation complex catalytic subunit PAN2 isoform X1 [K12571; EC 3.1.13.4]
  PAN3 (108652110): PAN2-PAN3 deadenylation complex subunit PAN3 isoform X1 [K12572]
  DCP1 (108658041): mRNA-decapping enzyme 1A [K12611; EC 3.-.-.-]
  DCP2 (108651968): mRNA decapping complex subunit 2 isoform X1 [K12613; EC 3.6.1.62]
  me31B (108658809): ATP-dependent RNA helicase me31b [K12614; EC 5.6.2.7]
  Edc3 (108650410): enhancer of mRNA-decapping protein 3 [K12615]
  Ge-1 (108649297): enhancer of mRNA-decapping protein 4 homolog isoform X1 [K12616]
  Patr-1 (108649597): protein PAT1 homolog 1 [K12617]
  pcm (108655614): 5'-3' exoribonuclease 1 [K12618; EC 3.1.13.-]
  LSm1 (108654401): U6 snRNA-associated Sm-like protein LSm1 [K12620]
  108652527: U6 snRNA-associated Sm-like protein LSm2 [K12621]
  LSm3 (108659901): U6 snRNA-associated Sm-like protein LSm3 [K12622]
  115562495: U6 snRNA-associated Sm-like protein LSm4 [K12623]
  108651317: U6 snRNA-associated Sm-like protein LSm5 [K12624]
  108654857: U6 snRNA-associated Sm-like protein LSm6 [K12625]
  LSm7 (115563154): U6 snRNA-associated Sm-like protein LSm7 [K12626]
  108652505: U6 snRNA-associated Sm-like protein LSm8 [K12627]
  Eno (108658881): enolase [K01689; EC 4.2.1.11]
  PNPase (108659600): polyribonucleotide nucleotidyltransferase 1, mitochondrial [K00962; EC 2.7.7.8]
  Pfk (108654002): ATP-dependent 6-phosphofructokinase isoform X1 [K00850; EC 2.7.1.11]
  Hsc70-5 (108654845): heat shock 70 kDa protein cognate 5 [K04043]
  Hsp60A (108656580): heat shock protein 60A [K04077; EC 5.6.1.7]
  Hsp60C (108658671): 60 kDa heat shock protein homolog 2, mitochondrial [K04077; EC 5.6.1.7]
  Hsp60B (115561982): 60 kDa heat shock protein homolog 1, mitochondrial [K04077; EC 5.6.1.7]
